AGORA2 Enorma timonensis GD5: Tyrosine metabolism
Organism: Enorma timonensis GD5
3 reactions and 8 genes.

1. Arogenate dehydrogenase (NAD+) (L_AROND), EC 1.3.1.43
   L-Arogenate + NAD+ <=> CO2 + NADH + L-tyrosine  (cytosol)
   Genes: BN423_RS01450

2. Arogenate dehydrogenase (NADP+) (L_ARONR), EC 1.3.1.78
   L-Arogenate + NADP+ <=> CO2 + NADPH + L-tyrosine  (cytosol)
   Genes: BN423_RS01450

3. Tyrosine Transaminase (TYRTA), EC 2.6.1.1, 2.6.1.5, 2.6.1.57, 2.6.1.9
   2-Oxoglutarate + L-tyrosine <=> 3-(4-hydroxyphenyl)pyruvate + L-glutamate  (cytosol)
   Genes: (BN423_RS03070 or BN423_RS10360 or BN423_RS05595 or BN423_RS04270 or BN423_RS07465 or BN423_RS05710) or BN423_RS10360 or (unknown gene and BN423_RS06650)